Organism: Coffea canephora
Source: MapMan bin assignment (PLAZA 5.0)

Genes assigned to this bin (1):
- Cc01_g20090

MapMan bin: Protein biosynthesis > ribosome biogenesis > small ribosomal subunit (SSU) > SSU processome > pre-40S ribosomal subunit nuclear assembly > UtpA module > assembly factor (SWA1)
Identifier: 17.1.3.2.1.2.3
Parent bin: Protein biosynthesis > ribosome biogenesis > small ribosomal subunit (SSU) > SSU processome > pre-40S ribosomal subunit nuclear assembly > UtpA module
